Aromatic Compounds Degradation, B Ketoadipate pathway in Sagittula stellata E 37
Subsystem of EMBL GEMs Sagittula stellata E 37, a genome-scale metabolic model of Sagittula stellata E 37. It holds 16 reactions and 11 genes.
The model file names no subsystems; reactions are grouped by the subsystem or pathway that their identifiers have in BiGG, VMH, KEGG or MetaCyc, so a group may be only a fragment of its pathway.

- ATP + Coenzyme A + Trans 4 Hydroxycinnamate -> AMP + Diphosphate + P coumaroyl CoA C30H38N7O18P3S1 in the cytosol. 4-Coumarate:Coa Ligase (AMP-Forming) (EC 6.2.1.12), encoded by WP_005859342.1.
- H2O + P coumaroyl CoA C30H38N7O18P3S1 -> Acetyl-CoA + 4-Hydroxybenzaldehyde in the cytosol. Enoyl CoA hydratasealdolase, encoded by WP_005859399.1.
- 4-Hydroxybenzoate + H+ + Nicotinamide adenine dinucleotide phosphate - reduced + O2 -> H2O + Nicotinamide adenine dinucleotide phosphate + 3,4-Dihydroxybenzoate in the cytosol. 4 hydroxybenzoate NADPHoxygen oxidoreductase  3 hydroxylating (EC 1.14.13.33), encoded by WP_040603982.1.
- O2 + 3,4-Dihydroxybenzoate -> 2 H+ + Cis,cis-Butadiene-1,2,4-tricarboxylate in the cytosol. Protocatechuate 3 4 dioxygenase (EC 1.13.11.3), encoded by WP_005854628.1 and WP_005854630.1.
- H+ + Cis,cis-Butadiene-1,2,4-tricarboxylate -> 4-Carboxymuconolactone in the cytosol. MUCCY kt (EC 5.5.1.2), encoded by WP_005860383.1.
- H+ + 4-Carboxymuconolactone -> CO2 + 5-Oxo-4,5-dihydrofuran-2-acetate in the cytosol. 4CMLCL kt (EC 4.1.1.44), encoded by WP_005854626.1.
- H2O + 5-Oxo-4,5-dihydrofuran-2-acetate -> H+ + 3-Oxoadipate in the cytosol. 3-oxoadipate enol-lactone hydrolase (EC 3.1.1.24), encoded by WP_005860387.1.
- Succinyl-CoA + 3-Oxoadipate -> 3-Oxoadipyl-CoA + Succinate in the cytosol. 3-oxoadipate CoA-transferase (EC 2.8.3.6), no gene assigned.
- ATP + Coenzyme A + 3,4-Dihydroxy-trans-cinnamate -> AMP + Diphosphate + Caffeoyl-CoA in the cytosol. Feruloyl coenzyme A synthetase  AMP forming (EC 6.2.1.12), encoded by WP_005859342.1.
- H2O + Caffeoyl-CoA -> Acetyl-CoA + 3,4-dihydroxybenzaldehyde in the cytosol. Enoyl CoA hydratasealdolase, encoded by WP_005859399.1.
- H2O + Nicotinamide adenine dinucleotide + 3,4-dihydroxybenzaldehyde -> 2 H+ + Nicotinamide adenine dinucleotide - reduced + 3,4-Dihydroxybenzoate in the cytosol. VNDH 3, no gene assigned.
- 3-Dehydroshikimate -> H2O + 3,4-Dihydroxybenzoate in the cytosol. Dehydroshikimate dehydratase (EC 4.2.1.118), encoded by WP_005857569.1.
- ATP + Coenzyme A + Ferulate -> AMP + Diphosphate + Feruloyl-CoA in the cytosol. Feruloyl coenzyme A synthetase  AMP forming (EC 6.2.1.34), encoded by WP_005859342.1.
- H2O + Feruloyl-CoA -> Acetyl-CoA + Vanillin in the cytosol. Enoyl coa hydratasealdolase (EC 4.1.2.41), encoded by WP_005859399.1.
- H2O + Nicotinamide adenine dinucleotide + Vanillin -> 2 H+ + Nicotinamide adenine dinucleotide - reduced + Vanillate in the cytosol. VanillinNAD oxidoreductase (EC 1.2.1.67), no gene assigned.
- H+ + Nicotinamide adenine dinucleotide - reduced + O2 + Vanillate -> Formaldehyde + H2O + Nicotinamide adenine dinucleotide + 3,4-Dihydroxybenzoate in the cytosol. Vanillateoxygen oxidoreductase  demethylating (EC 1.14.13.82), encoded by WP_005861499.1 and WP_005862022.1.